Regulon: Lus10006848.g targets
Species: Linum usitatissimum
Database: PlantRegMap
Method: promoter scan with the factor's binding motif, no further support

Genes with the motif in their promoter (1032):
Lus10027472.g, Lus10033388.g, Lus10024008.g, Lus10032765.g, Lus10042200.g, Lus10018294.g, Lus10016371.g, Lus10024097.g, Lus10026785.g, Lus10035561.g, Lus10007913.g, Lus10035135.g, Lus10007740.g, Lus10000193.g, Lus10036867.g, Lus10025730.g, Lus10007102.g, Lus10037683.g, Lus10004096.g, Lus10027317.g, Lus10012762.g, Lus10007749.g, Lus10018023.g, Lus10023465.g, Lus10009091.g,
Lus10030470.g, Lus10039481.g, Lus10025491.g, Lus10007322.g, Lus10005671.g, Lus10029290.g, Lus10011346.g, Lus10006384.g, Lus10017006.g, Lus10025714.g, Lus10043461.g, Lus10002094.g, Lus10014338.g, Lus10008410.g, Lus10003941.g, Lus10027473.g, Lus10018330.g, Lus10030588.g, Lus10038686.g, Lus10027481.g, Lus10030811.g, Lus10016459.g, Lus10015398.g, Lus10000827.g, Lus10043134.g,
Lus10038207.g, Lus10040967.g, Lus10023343.g, Lus10021916.g, Lus10034941.g, Lus10038170.g, Lus10013352.g, Lus10027852.g, Lus10000973.g, Lus10004706.g, Lus10027923.g, Lus10030612.g, Lus10013404.g, Lus10033344.g, Lus10014414.g, Lus10011842.g, Lus10029339.g, Lus10032014.g, Lus10022978.g, Lus10025741.g, Lus10000771.g, Lus10033568.g, Lus10016166.g, Lus10023795.g, Lus10037608.g,
Lus10017304.g, Lus10034423.g, Lus10025749.g, Lus10009992.g, Lus10003244.g, Lus10006590.g, Lus10042709.g, Lus10008616.g, Lus10015339.g, Lus10016709.g, Lus10031780.g, Lus10000611.g, Lus10022274.g, Lus10015527.g, Lus10003420.g, Lus10025842.g, Lus10042751.g, Lus10038281.g, Lus10004180.g, Lus10036393.g, Lus10030916.g, Lus10038297.g, Lus10019590.g, Lus10019393.g, Lus10014872.g,
Lus10012533.g, Lus10032429.g, Lus10032663.g, Lus10008508.g, Lus10018420.g, Lus10025487.g, Lus10042627.g, Lus10006421.g, Lus10041395.g, Lus10019498.g, Lus10019327.g, Lus10041400.g, Lus10007094.g, Lus10006049.g, Lus10038408.g, Lus10023335.g, Lus10025243.g, Lus10029261.g, Lus10002165.g, Lus10016756.g, Lus10016999.g, Lus10029802.g, Lus10039226.g, Lus10019159.g, Lus10031286.g,
Lus10005460.g, Lus10001634.g, Lus10030097.g, Lus10008085.g, Lus10041894.g, Lus10012028.g, Lus10019853.g, Lus10009155.g, Lus10025442.g, Lus10029393.g, Lus10015149.g, Lus10012949.g, Lus10036078.g, Lus10004584.g, Lus10013691.g, Lus10038845.g, Lus10011450.g, Lus10023375.g, Lus10039780.g, Lus10035644.g, Lus10013977.g, Lus10018246.g, Lus10021287.g, Lus10007207.g, Lus10000327.g,
Lus10033481.g, Lus10019440.g, Lus10010988.g, Lus10017667.g, Lus10037893.g, Lus10005063.g, Lus10020249.g, Lus10032247.g, Lus10035342.g, Lus10029597.g, Lus10009453.g, Lus10017610.g, Lus10008272.g, Lus10000054.g, Lus10015967.g, Lus10008557.g, Lus10014031.g, Lus10018374.g, Lus10021738.g, Lus10032183.g, Lus10005214.g, Lus10039210.g, Lus10014429.g, Lus10008956.g, Lus10030540.g,
Lus10027633.g, Lus10037904.g, Lus10001253.g, Lus10027199.g, Lus10016262.g, Lus10002413.g, Lus10034042.g, Lus10026277.g, Lus10019920.g, Lus10024682.g, Lus10000619.g, Lus10033227.g, Lus10022403.g, Lus10032697.g, Lus10027264.g, Lus10027271.g, Lus10034146.g, Lus10008242.g, Lus10014015.g, Lus10041862.g, Lus10009871.g, Lus10006212.g, Lus10009141.g, Lus10040923.g, Lus10009663.g,
Lus10021814.g, Lus10037818.g, Lus10030463.g, Lus10020506.g, Lus10020525.g, Lus10030458.g, Lus10000185.g, Lus10017650.g, Lus10009156.g, Lus10040261.g, Lus10032674.g, Lus10033100.g, Lus10005016.g, Lus10013528.g, Lus10009622.g, Lus10020136.g, Lus10030960.g, Lus10000481.g, Lus10011234.g, Lus10026910.g, Lus10031518.g, Lus10001012.g, Lus10025767.g, Lus10028433.g, Lus10002917.g,
Lus10004011.g, Lus10018317.g, Lus10026681.g, Lus10007247.g, Lus10033566.g, Lus10029146.g, Lus10016555.g, Lus10032543.g, Lus10022960.g, Lus10037256.g, Lus10041680.g, Lus10025046.g, Lus10027538.g, Lus10029035.g, Lus10039245.g, Lus10021549.g, Lus10031370.g, Lus10017660.g, Lus10019587.g, Lus10019687.g, Lus10024358.g, Lus10016612.g, Lus10036102.g, Lus10022472.g, Lus10029885.g,
Lus10041175.g, Lus10011315.g, Lus10025065.g, Lus10042562.g, Lus10006324.g, Lus10031431.g, Lus10038532.g, Lus10002200.g, Lus10002714.g, Lus10007639.g, Lus10030589.g, Lus10003855.g, Lus10001432.g, Lus10036786.g, Lus10038638.g, Lus10034772.g, Lus10010954.g, Lus10040769.g, Lus10040659.g, Lus10035942.g, Lus10008891.g, Lus10011086.g, Lus10029212.g, Lus10010067.g, Lus10012757.g,
Lus10014141.g, Lus10014933.g, Lus10019137.g, Lus10041539.g, Lus10011954.g, Lus10001762.g, Lus10028210.g, Lus10033609.g, Lus10019092.g, Lus10025867.g, Lus10029832.g, Lus10032972.g, Lus10017348.g, Lus10029364.g, Lus10016411.g, Lus10026490.g, Lus10004705.g, Lus10010900.g, Lus10004811.g, Lus10001718.g, Lus10030856.g, Lus10033852.g, Lus10004488.g, Lus10014022.g, Lus10026847.g,
Lus10043198.g, Lus10022951.g, Lus10012333.g, Lus10038871.g, Lus10031221.g, Lus10023153.g, Lus10009449.g, Lus10007828.g, Lus10038472.g, Lus10024265.g, Lus10014571.g, Lus10035794.g, Lus10001835.g, Lus10038942.g, Lus10030804.g, Lus10040540.g, Lus10020468.g, Lus10005424.g, Lus10042486.g, Lus10023037.g, Lus10017096.g, Lus10034030.g, Lus10006638.g, Lus10034989.g, Lus10029474.g,
Lus10000661.g, Lus10028841.g, Lus10015751.g, Lus10000905.g, Lus10029121.g, Lus10039467.g, Lus10029112.g, Lus10023104.g, Lus10018893.g, Lus10028340.g, Lus10014424.g, Lus10005198.g, Lus10017652.g, Lus10036730.g, Lus10033514.g, Lus10034689.g, Lus10034760.g, Lus10011839.g, Lus10017178.g, Lus10011591.g, Lus10002489.g, Lus10020241.g, Lus10036766.g, Lus10033429.g, Lus10021254.g,
Lus10039616.g, Lus10005541.g, Lus10041333.g, Lus10019495.g, Lus10035481.g, Lus10014712.g, Lus10017843.g, Lus10004893.g, Lus10033406.g, Lus10028411.g, Lus10031469.g, Lus10026775.g, Lus10007419.g, Lus10030221.g, Lus10012880.g, Lus10001839.g, Lus10037781.g, Lus10004386.g, Lus10020759.g, Lus10004892.g, Lus10006690.g, Lus10010105.g, Lus10028259.g, Lus10023339.g, Lus10014606.g,
Lus10019189.g, Lus10007076.g, Lus10028884.g, Lus10019136.g, Lus10040192.g, Lus10000768.g, Lus10015221.g, Lus10035196.g, Lus10016776.g, Lus10002905.g, Lus10000717.g, Lus10019280.g, Lus10026999.g, Lus10022164.g, Lus10002016.g, Lus10013684.g, Lus10039321.g, Lus10037245.g, Lus10039776.g, Lus10005436.g, Lus10011125.g, Lus10011280.g, Lus10037399.g, Lus10004161.g, Lus10003076.g,
Lus10018299.g, Lus10042876.g, Lus10028488.g, Lus10038259.g, Lus10019895.g, Lus10030572.g, Lus10015506.g, Lus10027096.g, Lus10028175.g, Lus10041419.g, Lus10035078.g, Lus10007364.g, Lus10010443.g, Lus10034285.g, Lus10010268.g, Lus10029636.g, Lus10006963.g, Lus10017518.g, Lus10000644.g, Lus10019635.g, Lus10014274.g, Lus10040183.g, Lus10018344.g, Lus10023827.g, Lus10002347.g,
Lus10004043.g, Lus10011543.g, Lus10002841.g, Lus10032942.g, Lus10026547.g, Lus10040850.g, Lus10042750.g, Lus10028708.g, Lus10032776.g, Lus10039228.g, Lus10040459.g, Lus10004963.g, Lus10023931.g, Lus10005420.g, Lus10029082.g, Lus10012442.g, Lus10023278.g, Lus10016638.g, Lus10011975.g, Lus10034978.g, Lus10004010.g, Lus10016723.g, Lus10008511.g, Lus10031356.g, Lus10015802.g,
Lus10001834.g, Lus10004042.g, Lus10039682.g, Lus10026017.g, Lus10030669.g, Lus10015984.g, Lus10022150.g, Lus10018247.g, Lus10014791.g, Lus10027263.g, Lus10030784.g, Lus10019297.g, Lus10001965.g, Lus10034538.g, Lus10017702.g, Lus10042549.g, Lus10020656.g, Lus10030677.g, Lus10022302.g, Lus10010818.g, Lus10039885.g, Lus10016081.g, Lus10016887.g, Lus10039896.g, Lus10034407.g,
Lus10017123.g, Lus10030594.g, Lus10029652.g, Lus10010414.g, Lus10012745.g, Lus10030467.g, Lus10019096.g, Lus10027853.g, Lus10039070.g, Lus10001987.g, Lus10000216.g, Lus10001431.g, Lus10025633.g, Lus10033603.g, Lus10037163.g, Lus10035343.g, Lus10033465.g, Lus10000191.g, Lus10010608.g, Lus10025719.g, Lus10012593.g, Lus10011134.g, Lus10024440.g, Lus10031533.g, Lus10007034.g,
Lus10015947.g, Lus10020998.g, Lus10037203.g, Lus10042375.g, Lus10023155.g, Lus10014260.g, Lus10005040.g, Lus10033945.g, Lus10014110.g, Lus10027835.g, Lus10020135.g, Lus10002494.g, Lus10010479.g, Lus10007990.g, Lus10008795.g, Lus10020198.g, Lus10020585.g, Lus10029274.g, Lus10001999.g, Lus10006458.g, Lus10014963.g, Lus10040170.g, Lus10028441.g, Lus10040613.g, Lus10036760.g,
Lus10026205.g, Lus10027362.g, Lus10003158.g, Lus10037985.g, Lus10035932.g, Lus10029803.g, Lus10039422.g, Lus10022177.g, Lus10029611.g, Lus10021313.g, Lus10004458.g, Lus10040674.g, Lus10026131.g, Lus10016549.g, Lus10018886.g, Lus10000399.g, Lus10022543.g, Lus10034230.g, Lus10002198.g, Lus10015009.g, Lus10041733.g, Lus10041120.g, Lus10017105.g, Lus10039512.g, Lus10007650.g,
Lus10007052.g, Lus10037204.g, Lus10028265.g, Lus10030355.g, Lus10019998.g, Lus10000726.g, Lus10030902.g, Lus10000828.g, Lus10005801.g, Lus10036193.g, Lus10033297.g, Lus10036682.g, Lus10021047.g, Lus10004538.g, Lus10022363.g, Lus10016595.g, Lus10031223.g, Lus10033384.g, Lus10037400.g, Lus10007236.g, Lus10021871.g, Lus10025905.g, Lus10022772.g, Lus10002485.g, Lus10008641.g,
Lus10024802.g, Lus10001201.g, Lus10025970.g, Lus10017919.g, Lus10037205.g, Lus10004694.g, Lus10026742.g, Lus10037141.g, Lus10035605.g, Lus10003866.g, Lus10032874.g, Lus10015314.g, Lus10023440.g, Lus10006179.g, Lus10039191.g, Lus10025634.g, Lus10010082.g, Lus10008222.g, Lus10031374.g, Lus10042340.g, Lus10043129.g, Lus10039699.g, Lus10040972.g, Lus10008075.g, Lus10041221.g,
Lus10018806.g, Lus10042231.g, Lus10038527.g, Lus10003484.g, Lus10002705.g, Lus10037463.g, Lus10000686.g, Lus10012079.g, Lus10034882.g, Lus10011206.g, Lus10000842.g, Lus10031378.g, Lus10041145.g, Lus10004073.g, Lus10011278.g, Lus10018029.g, Lus10036079.g, Lus10020586.g, Lus10016245.g, Lus10037944.g, Lus10025492.g, Lus10027981.g, Lus10041361.g, Lus10031222.g, Lus10041206.g,
Lus10039688.g, Lus10029720.g, Lus10009604.g, Lus10021671.g, Lus10006842.g, Lus10006091.g, Lus10025960.g, Lus10042243.g, Lus10010144.g, Lus10016329.g, Lus10040224.g, Lus10005454.g, Lus10016578.g, Lus10023570.g, Lus10040475.g, Lus10023521.g, Lus10014934.g, Lus10000813.g, Lus10017055.g, Lus10020894.g, Lus10043450.g, Lus10038251.g, Lus10037244.g, Lus10027011.g, Lus10028689.g,
Lus10026998.g, Lus10008851.g, Lus10043296.g, Lus10017692.g, Lus10008572.g, Lus10016263.g, Lus10029279.g, Lus10037200.g, Lus10024721.g, Lus10012454.g, Lus10027623.g, Lus10007038.g, Lus10034821.g, Lus10023084.g, Lus10033396.g, Lus10001877.g, Lus10025901.g, Lus10035672.g, Lus10003741.g, Lus10036411.g, Lus10042189.g, Lus10015148.g, Lus10013416.g, Lus10023416.g, Lus10000621.g,
Lus10006689.g, Lus10035864.g, Lus10019573.g, Lus10023109.g, Lus10013193.g, Lus10003396.g, Lus10017981.g, Lus10004785.g, Lus10030901.g, Lus10042493.g, Lus10038813.g, Lus10018271.g, Lus10019138.g, Lus10011221.g, Lus10015998.g, Lus10023334.g, Lus10031503.g, Lus10038677.g, Lus10032672.g, Lus10022203.g, Lus10035184.g, Lus10014904.g, Lus10009662.g, Lus10023917.g, Lus10006379.g,
Lus10030743.g, Lus10006441.g, Lus10004105.g, Lus10007053.g, Lus10000637.g, Lus10010108.g, Lus10001173.g, Lus10012975.g, Lus10016668.g, Lus10010845.g, Lus10000466.g, Lus10004823.g, Lus10021102.g, Lus10034478.g, Lus10018024.g, Lus10009849.g, Lus10042662.g, Lus10004419.g, Lus10022494.g, Lus10008838.g, Lus10027797.g, Lus10011202.g, Lus10024722.g, Lus10010285.g, Lus10016222.g,
Lus10016761.g, Lus10006245.g, Lus10033064.g, Lus10042250.g, Lus10030460.g, Lus10031798.g, Lus10001151.g, Lus10038034.g, Lus10021053.g, Lus10021919.g, Lus10002768.g, Lus10013833.g, Lus10041618.g, Lus10016657.g, Lus10039244.g, Lus10024021.g, Lus10022777.g, Lus10027275.g, Lus10022742.g, Lus10037085.g, Lus10022404.g, Lus10012817.g, Lus10001274.g, Lus10011030.g, Lus10023633.g,
Lus10040658.g, Lus10030895.g, Lus10022385.g, Lus10038035.g, Lus10034976.g, Lus10024771.g, Lus10008400.g, Lus10012906.g, Lus10025841.g, Lus10018734.g, Lus10011976.g, Lus10038789.g, Lus10018028.g, Lus10003311.g, Lus10001865.g, Lus10024101.g, Lus10006350.g, Lus10014664.g, Lus10025886.g, Lus10022225.g, Lus10006253.g, Lus10016975.g, Lus10012003.g, Lus10013730.g, Lus10007638.g,
Lus10018373.g, Lus10023417.g, Lus10015173.g, Lus10018263.g, Lus10031160.g, Lus10015060.g, Lus10016475.g, Lus10026936.g, Lus10009852.g, Lus10029711.g, Lus10016454.g, Lus10009107.g, Lus10009028.g, Lus10027401.g, Lus10025553.g, Lus10011227.g, Lus10039879.g, Lus10019807.g, Lus10013573.g, Lus10032387.g, Lus10034074.g, Lus10023887.g, Lus10035197.g, Lus10010918.g, Lus10021508.g,
Lus10029627.g, Lus10040058.g, Lus10020725.g, Lus10027834.g, Lus10037859.g, Lus10002095.g, Lus10000620.g, Lus10011140.g, Lus10013598.g, Lus10038885.g, Lus10012704.g, Lus10008964.g, Lus10017154.g, Lus10000731.g, Lus10013814.g, Lus10027736.g, Lus10037800.g, Lus10005827.g, Lus10028581.g, Lus10020644.g, Lus10002348.g, Lus10040625.g, Lus10020902.g, Lus10011088.g, Lus10006805.g,
Lus10021945.g, Lus10035490.g, Lus10009607.g, Lus10029657.g, Lus10004355.g, Lus10027414.g, Lus10010873.g, Lus10008308.g, Lus10004000.g, Lus10021923.g, Lus10016774.g, Lus10022426.g, Lus10010024.g, Lus10007910.g, Lus10018462.g, Lus10005171.g, Lus10032574.g, Lus10020641.g, Lus10038347.g, Lus10005755.g, Lus10027312.g, Lus10013427.g, Lus10030431.g, Lus10022009.g, Lus10030578.g,
Lus10019141.g, Lus10026696.g, Lus10003927.g, Lus10037004.g, Lus10007672.g, Lus10009912.g, Lus10020049.g, Lus10040823.g, Lus10035429.g, Lus10019094.g, Lus10020824.g, Lus10031917.g, Lus10010309.g, Lus10031043.g, Lus10025238.g, Lus10038158.g, Lus10029513.g, Lus10035971.g, Lus10018335.g, Lus10008837.g, Lus10028685.g, Lus10036658.g, Lus10002090.g, Lus10031175.g, Lus10023838.g,
Lus10038621.g, Lus10033286.g, Lus10025512.g, Lus10028652.g, Lus10021921.g, Lus10021318.g, Lus10039171.g, Lus10036208.g, Lus10032450.g, Lus10036767.g, Lus10033661.g, Lus10030633.g, Lus10026231.g, Lus10042644.g, Lus10017845.g, Lus10021219.g, Lus10023449.g, Lus10001863.g, Lus10040672.g, Lus10014776.g, Lus10031263.g, Lus10040299.g, Lus10025437.g, Lus10013177.g, Lus10000503.g,
Lus10017064.g, Lus10021330.g, Lus10040719.g, Lus10015953.g, Lus10020106.g, Lus10016101.g, Lus10013264.g, Lus10011947.g, Lus10011091.g, Lus10002021.g, Lus10034546.g, Lus10012501.g, Lus10024609.g, Lus10018602.g, Lus10028735.g, Lus10014808.g, Lus10013527.g, Lus10042184.g, Lus10012822.g, Lus10031809.g, Lus10000440.g, Lus10010948.g, Lus10033648.g, Lus10038676.g, Lus10011055.g,
Lus10010475.g, Lus10036178.g, Lus10020411.g, Lus10006001.g, Lus10010506.g, Lus10028088.g, Lus10036005.g, Lus10001421.g, Lus10027811.g, Lus10037738.g, Lus10039731.g, Lus10008783.g, Lus10030422.g, Lus10022456.g, Lus10011525.g, Lus10018004.g, Lus10026233.g, Lus10035782.g, Lus10041356.g, Lus10037057.g, Lus10008993.g, Lus10009339.g, Lus10005083.g, Lus10016682.g, Lus10034643.g,
Lus10013012.g, Lus10041312.g, Lus10006329.g, Lus10008340.g, Lus10011283.g, Lus10008509.g, Lus10040046.g, Lus10016805.g, Lus10039311.g, Lus10033660.g, Lus10041519.g, Lus10025975.g, Lus10009874.g, Lus10000821.g, Lus10029273.g, Lus10020834.g, Lus10022612.g, Lus10037752.g, Lus10010199.g, Lus10041165.g, Lus10034897.g, Lus10022434.g, Lus10036571.g, Lus10024414.g, Lus10003128.g,
Lus10009025.g, Lus10010641.g, Lus10011469.g, Lus10038258.g, Lus10014030.g, Lus10036345.g, Lus10038972.g, Lus10039295.g, Lus10018516.g, Lus10039866.g, Lus10017671.g, Lus10001187.g, Lus10002169.g, Lus10043083.g, Lus10029152.g, Lus10040341.g, Lus10017645.g, Lus10011402.g, Lus10004154.g, Lus10037692.g, Lus10027490.g, Lus10042053.g, Lus10027137.g, Lus10039687.g, Lus10027117.g,
Lus10036458.g, Lus10014907.g, Lus10019561.g, Lus10025692.g, Lus10001759.g, Lus10038583.g, Lus10040615.g, Lus10013019.g, Lus10037143.g, Lus10023204.g, Lus10027944.g, Lus10020860.g, Lus10019930.g, Lus10040724.g, Lus10040865.g, Lus10036408.g, Lus10035188.g, Lus10018273.g, Lus10032768.g, Lus10017198.g, Lus10030471.g, Lus10006560.g, Lus10005773.g, Lus10004332.g, Lus10036664.g,
Lus10035417.g, Lus10016503.g, Lus10031668.g, Lus10021580.g, Lus10015456.g, Lus10015237.g, Lus10012060.g
